Hexose metabolism in Fodinibius salipaludis

Class: Carbohydrate metabolism. Proteins placed by automatic annotation (unreviewed entries).

Member: aldose 1-epimerase (EC 5.1.3.3). Genes: CK503_00540 (A0A2A2GDZ7), CK503_02100 (A0A2A2GGC0)
  alpha-D-glucose = beta-D-glucose [RHEA:10264]
